A KEGG organism pathway
Organism: Candidatus Pelagibacter ubique (Prokaryotes > Bacteria > Alphaproteobacteria > Pelagibacter)
Derived from the reference map by orthology, which does not show that the pathway is active here.
Only part of this genome's gene assignments is listed here.

## Genes
* icdA (SAR11_0644): isocitrate dehydrogenase (NADP) [K00031; EC 1.1.1.42]
* faa1 (SAR11_0422): Putative long-chain-fatty-acid--CoA ligase (Long-chain acyl-CoA synthetase) [K01897; EC 6.2.1.3]

The pathway described above: Peroxisome - Candidatus Pelagibacter ubique
KEGG pathway pub04146
Class: Cellular Processes > Transport and catabolism
